Organism: Genlisea aurea. Proteins placed by automatic annotation (unreviewed entries).

Sub-pathway: isopentenyl diphosphate from 1-deoxy-D-xylulose 5-phosphate
Step 1 of 6: 1-deoxy-D-xylulose-5-phosphate reductoisomerase (EC 1.1.1.267). Genes: M569_04544 (S8CYW0)
  2-C-methyl-D-erythritol 4-phosphate + NADP(+) = 1-deoxy-D-xylulose 5-phosphate + NADPH + H(+) [RHEA:13717]
Step 4 of 6: 2-C-methyl-D-erythritol 2,4-cyclodiphosphate synthase (EC 4.6.1.12). Genes: M569_13727 (S8C347)
  4-CDP-2-C-methyl-D-erythritol 2-phosphate = 2-C-methyl-D-erythritol 2,4-cyclic diphosphate + CMP [RHEA:23864]

Not placed at a step:
Other members. Genes: M569_02022 (S8D5N4)

Pathway: isopentenyl diphosphate biosynthesis via DXP pathway (isoprenoid biosynthesis) in Genlisea aurea.
